Araha.6463s0004 targets (part 3 of 3)
Arabidopsis halleri, PlantRegMap

Method: promoter scan with the factor's binding motif, no further support

Genes with the motif in their promoter, continued:
Araha.24280s0002, Araha.4968s0001, Araha.4599s0001, Araha.9878s0007, Araha.5821s0005, Araha.11664s0011, Araha.8092s0029, Araha.3726s0010, Araha.7575s0007, Araha.2660s0014, Araha.9992s0003, Araha.3702s0006, Araha.2056s0009, Araha.23553s0001, Araha.4056s0016, Araha.12988s0007, Araha.3134s0008, Araha.25535s0001, Araha.2816s0007, Araha.32690s0003, Araha.4815s0006, Araha.1612s0030, Araha.7837s0010, Araha.15447s0003, Araha.5144s0007,
Araha.3199s0015, Araha.3975s0008, Araha.4867s0001, Araha.30530s0002, Araha.8367s0004, Araha.7406s0017, Araha.2612s0002, Araha.63725s0001, Araha.20620s0001, Araha.16464s0002, Araha.15617s0002, Araha.5052s0031, Araha.12231s0001, Araha.26667s0007, Araha.0293s0001, Araha.17390s0008, Araha.12985s0006, Araha.27768s0001, Araha.3415s0002, Araha.7254s0007, Araha.8819s0025, Araha.7299s0005, Araha.0418s0002, Araha.1138s0028, Araha.5534s0004,
Araha.10374s0001, Araha.29413s0007, Araha.2597s0011, Araha.18973s0001, Araha.7902s0003, Araha.63350s0001, Araha.5777s0009, Araha.1786s0017, Araha.25486s0003, Araha.0323s0002, Araha.17083s0003, Araha.5382s0003, Araha.9118s0003, Araha.15402s0002, Araha.16313s0001, Araha.34097s0002, Araha.4706s0012, Araha.46415s0003, Araha.5052s0030, Araha.10643s0014, Araha.10249s0004, Araha.4196s0004, Araha.22723s0001, Araha.0253s0009, Araha.7283s0012,
Araha.2368s0004, Araha.5436s0002, Araha.1089s0015, Araha.17390s0007, Araha.1283s0002, Araha.56668s0005, Araha.1584s0002, Araha.0293s0003, Araha.25874s0002, Araha.19219s0002, Araha.16662s0002, Araha.0138s0002, Araha.3451s0014, Araha.27173s0007, Araha.0890s0007, Araha.12072s0001, Araha.1277s0006, Araha.0767s0003, Araha.15313s0001, Araha.55564s0001, Araha.12369s0006, Araha.19984s0003, Araha.6604s0005, Araha.5995s0001, Araha.11357s0004,
Araha.10572s0007, Araha.22466s0002, Araha.12714s0001, Araha.29206s0003, Araha.1482s0005, Araha.10424s0004, Araha.3455s0006, Araha.14537s0001, Araha.7508s0001, Araha.6859s0002, Araha.12794s0001, Araha.18459s0019, Araha.15671s0001, Araha.14656s0005, Araha.1835s0016, Araha.16919s0002, Araha.7612s0004, Araha.8175s0015, Araha.5618s0009, Araha.14402s0002, Araha.4309s0006, Araha.18316s0001, Araha.25808s0003, Araha.5039s0002, Araha.11551s0013,
Araha.11871s0001, Araha.0351s0007, Araha.18696s0014, Araha.2637s0001, Araha.0948s0004, Araha.43502s0001, Araha.0887s0012, Araha.24127s0001, Araha.25286s0002, Araha.14019s0001, Araha.20764s0001, Araha.12964s0003, Araha.1964s0006, Araha.1729s0001, Araha.4221s0004, Araha.45352s0001, Araha.7962s0005, Araha.6249s0007, Araha.19350s0009, Araha.27173s0004, Araha.24127s0004, Araha.14540s0002, Araha.49142s0001, Araha.8306s0008, Araha.2099s0005,
Araha.33151s0001, Araha.3206s0003, Araha.1578s0028, Araha.8689s0023, Araha.34731s0003, Araha.4005s0005, Araha.56769s0001, Araha.34819s0001, Araha.1164s0008, Araha.4414s0021, Araha.27768s0003, Araha.4262s0014, Araha.22585s0002, Araha.14387s0008, Araha.50307s0003, Araha.0361s0008, Araha.0550s0004, Araha.3097s0011, Araha.6249s0002, Araha.64326s0001, Araha.26860s0002, Araha.5204s0009, Araha.1612s0023, Araha.21384s0001, Araha.11658s0001,
Araha.13116s0006, Araha.43037s0001, Araha.13195s0002, Araha.0306s0005, Araha.3499s0003, Araha.12210s0014, Araha.27069s0001, Araha.25089s0003, Araha.67201s0001, Araha.35193s0002, Araha.5682s0002, Araha.2124s0012, Araha.3147s0002, Araha.61528s0001, Araha.44803s0001, Araha.24076s0003, Araha.4507s0015, Araha.45504s0001, Araha.1192s0003, Araha.9089s0008, Araha.32599s0002, Araha.1159s0008, Araha.21176s0008, Araha.7369s0008, Araha.19984s0004,
Araha.2490s0031, Araha.28354s0001, Araha.6424s0016, Araha.20296s0003, Araha.8974s0007, Araha.0262s0002, Araha.22650s0012, Araha.0898s0002, Araha.8354s0002, Araha.41789s0001, Araha.29818s0001, Araha.33356s0004, Araha.14656s0003, Araha.24414s0002, Araha.0550s0039, Araha.11196s0006, Araha.4788s0001, Araha.0550s0025, Araha.6635s0004, Araha.5099s0008, Araha.35721s0004, Araha.32575s0003, Araha.4229s0004, Araha.33476s0003, Araha.10004s0001,
Araha.29465s0005, Araha.14238s0001, Araha.15624s0005, Araha.6310s0010, Araha.0118s0010, Araha.0395s0005, Araha.9521s0001, Araha.11097s0007, Araha.8378s0003, Araha.14540s0005, Araha.15021s0003, Araha.8526s0008, Araha.2611s0003, Araha.4996s0011, Araha.33049s0005, Araha.34454s0001, Araha.39640s0002, Araha.25382s0003, Araha.8439s0003, Araha.9852s0011, Araha.6257s0007, Araha.1554s0002, Araha.16337s0001, Araha.4820s0018, Araha.7913s0004,
Araha.4363s0001, Araha.5333s0002, Araha.18075s0002, Araha.22206s0003, Araha.6346s0001, Araha.35397s0007, Araha.19449s0001, Araha.1790s0010, Araha.4189s0006, Araha.26778s0005, Araha.1138s0022, Araha.25686s0001, Araha.2167s0005, Araha.71174s0001, Araha.5843s0005, Araha.10616s0006, Araha.16550s0001, Araha.15483s0004, Araha.13660s0012, Araha.6635s0002, Araha.18871s0003, Araha.6547s0002, Araha.21362s0003, Araha.2310s0010, Araha.21593s0002,
Araha.6581s0004, Araha.2482s0002, Araha.2449s0011, Araha.2117s0002, Araha.13314s0001, Araha.13434s0001, Araha.59516s0001, Araha.3601s0001, Araha.19087s0004, Araha.10780s0004, Araha.4249s0011, Araha.39079s0007, Araha.7654s0003, Araha.37875s0002, Araha.4996s0005, Araha.12970s0005, Araha.16199s0002, Araha.4996s0018, Araha.13717s0001, Araha.19195s0002, Araha.5856s0001, Araha.14803s0002, Araha.30494s0001, Araha.4954s0008, Araha.15624s0002,
Araha.10294s0028, Araha.12015s0001, Araha.67361s0002, Araha.31673s0018, Araha.12821s0005, Araha.1057s0005, Araha.0152s0009, Araha.0368s0005, Araha.23368s0016, Araha.11430s0003, Araha.13658s0003, Araha.6365s0009, Araha.1854s0006, Araha.3362s0021, Araha.1826s0004, Araha.60869s0001, Araha.14182s0003, Araha.4414s0026, Araha.4647s0010, Araha.24071s0002, Araha.5826s0003, Araha.16042s0003, Araha.2965s0002, Araha.11756s0028, Araha.10914s0010,
Araha.7100s0006, Araha.5498s0004, Araha.14871s0002, Araha.2866s0016, Araha.3974s0013, Araha.6161s0002, Araha.13516s0015, Araha.4414s0020, Araha.17647s0004, Araha.3594s0001, Araha.30022s0006, Araha.3539s0010, Araha.3353s0005, Araha.11737s0005, Araha.0086s0004, Araha.5953s0003, Araha.0767s0001, Araha.1433s0004, Araha.34278s0002, Araha.2561s0017, Araha.9182s0004, Araha.2258s0016, Araha.21552s0003, Araha.4507s0019, Araha.14319s0006,
Araha.8175s0001, Araha.16085s0001, Araha.2977s0007, Araha.24900s0002, Araha.4197s0003, Araha.9126s0003, Araha.9764s0009, Araha.5115s0002, Araha.16804s0004, Araha.6517s0001, Araha.9462s0004, Araha.2687s0008, Araha.37234s0001, Araha.7223s0008, Araha.19506s0002, Araha.2759s0007, Araha.44110s0001, Araha.63587s0001, Araha.28836s0001, Araha.19449s0013, Araha.18479s0007, Araha.4285s0014, Araha.1523s0006, Araha.5821s0004, Araha.6213s0006,
Araha.49438s0001, Araha.2752s0001, Araha.8819s0013, Araha.7206s0011, Araha.9878s0008, Araha.21592s0001, Araha.9628s0004, Araha.9818s0007, Araha.2561s0015, Araha.18134s0001, Araha.7314s0001, Araha.19103s0002, Araha.5526s0001, Araha.68329s0001, Araha.24841s0004, Araha.5715s0016, Araha.4174s0004, Araha.8266s0004, Araha.4940s0013, Araha.9962s0001, Araha.1919s0001, Araha.4439s0001, Araha.37449s0003, Araha.3365s0019, Araha.21083s0003,
Araha.11756s0424, Araha.19413s0003, Araha.8521s0001, Araha.5498s0003, Araha.30709s0001, Araha.6556s0001, Araha.9006s0003, Araha.41631s0001, Araha.24263s0003, Araha.10976s0018, Araha.8490s0011, Araha.15933s0003, Araha.6352s0003, Araha.2161s0003, Araha.12648s0003, Araha.0330s0010, Araha.5551s0003, Araha.17006s0009, Araha.15828s0003, Araha.11630s0007, Araha.40753s0001, Araha.6213s0009, Araha.3362s0043, Araha.1272s0001, Araha.3362s0052,
Araha.0281s0007, Araha.36592s0002, Araha.5599s0008, Araha.1590s0002, Araha.12605s0015, Araha.4706s0038, Araha.12478s0001, Araha.1373s0001, Araha.16018s0001, Araha.23957s0001, Araha.1610s0007, Araha.0337s0001, Araha.11581s0002, Araha.6729s0005, Araha.19103s0001, Araha.15627s0002, Araha.3916s0002, Araha.1573s0002, Araha.6396s0007, Araha.7445s0001, Araha.10780s0001, Araha.11451s0001, Araha.6345s0004, Araha.2504s0009, Araha.20177s0001,
Araha.7381s0007, Araha.4575s0007, Araha.14123s0001, Araha.66627s0001, Araha.50643s0001, Araha.4414s0001, Araha.5551s0002, Araha.12216s0002, Araha.2426s0006, Araha.7537s0001, Araha.18696s0012, Araha.3055s0008, Araha.13521s0002, Araha.5438s0005, Araha.5176s0001, Araha.4446s0001, Araha.2866s0003, Araha.23250s0002, Araha.46068s0002, Araha.0550s0006, Araha.16597s0006, Araha.9315s0002, Araha.42290s0001, Araha.22795s0001, Araha.10972s0002,
Araha.4189s0003, Araha.10304s0010, Araha.10381s0001, Araha.2458s0002, Araha.25120s0001, Araha.4020s0003, Araha.4956s0006, Araha.3948s0006, Araha.3055s0007, Araha.6159s0001, Araha.8625s0008, Araha.11640s0001, Araha.30457s0001, Araha.29902s0001, Araha.18685s0001, Araha.11756s0320, Araha.16927s0003, Araha.6243s0001, Araha.6929s0005, Araha.21381s0002, Araha.7900s0004, Araha.13532s0006, Araha.3495s0006, Araha.0028s0007, Araha.22349s0003,
Araha.69945s0001, Araha.3152s0010, Araha.25255s0002, Araha.3301s0001, Araha.15627s0028, Araha.13692s0009, Araha.21185s0005, Araha.15651s0003, Araha.35580s0009, Araha.28276s0003, Araha.0253s0007, Araha.8686s0001, Araha.11516s0003, Araha.5882s0001, Araha.9156s0003, Araha.14319s0013, Araha.9776s0001, Araha.27603s0001, Araha.44956s0002, Araha.12964s0005, Araha.24127s0014, Araha.18004s0003, Araha.33049s0007, Araha.18108s0003, Araha.15627s0027,
Araha.5904s0009, Araha.7802s0024, Araha.25275s0001, Araha.15204s0002, Araha.8614s0009, Araha.24789s0007, Araha.27473s0003, Araha.64271s0001, Araha.18192s0002, Araha.13019s0004, Araha.10203s0005, Araha.20758s0001, Araha.4024s0015, Araha.11808s0002, Araha.7283s0004, Araha.13525s0013, Araha.0173s0002, Araha.2504s0010, Araha.11756s0444, Araha.9974s0003, Araha.2161s0001, Araha.10294s0005, Araha.0550s0052, Araha.10778s0003, Araha.33728s0004,
Araha.25145s0002, Araha.4737s0006, Araha.19286s0003, Araha.18278s0005, Araha.12227s0001, Araha.17470s0004, Araha.10914s0007, Araha.33415s0001, Araha.38155s0001, Araha.24237s0007, Araha.4092s0015, Araha.9877s0006, Araha.4885s0005, Araha.0620s0003, Araha.3403s0022, Araha.2989s0004, Araha.4353s0001, Araha.8819s0001, Araha.2597s0006, Araha.39810s0001, Araha.0572s0002, Araha.29284s0004, Araha.51711s0001, Araha.1403s0001, Araha.6302s0001,
Araha.2722s0015, Araha.24867s0011, Araha.12285s0008, Araha.2597s0007, Araha.13259s0001, Araha.4706s0001, Araha.37788s0001, Araha.32635s0001, Araha.13672s0007, Araha.8095s0002, Araha.10304s0006, Araha.12798s0018, Araha.47938s0002, Araha.35435s0001, Araha.58155s0001, Araha.9334s0002, Araha.7647s0004, Araha.7528s0001, Araha.3072s0003, Araha.22728s0002, Araha.5857s0002, Araha.25978s0002, Araha.6641s0001, Araha.37102s0001, Araha.14846s0001,
Araha.13008s0004, Araha.5856s0017, Araha.10914s0019, Araha.0689s0020, Araha.51820s0001, Araha.11452s0001, Araha.18004s0012, Araha.14524s0001, Araha.12397s0002, Araha.17796s0002, Araha.6418s0004, Araha.33476s0002, Araha.7652s0001, Araha.0173s0008, Araha.25182s0008, Araha.43914s0004, Araha.2503s0001, Araha.6052s0001, Araha.22000s0002, Araha.0443s0001, Araha.1612s0017, Araha.57287s0003, Araha.22620s0002, Araha.10572s0011, Araha.6205s0001,
Araha.14782s0005, Araha.2296s0018, Araha.23607s0002, Araha.10984s0001, Araha.3287s0003, Araha.55507s0002, Araha.48664s0001, Araha.16901s0001, Araha.9364s0003, Araha.12053s0001, Araha.2459s0002, Araha.14723s0003, Araha.21679s0010, Araha.20468s0009, Araha.39644s0001, Araha.2991s0006, Araha.34311s0003, Araha.19157s0005, Araha.8919s0001, Araha.4439s0002, Araha.38709s0001, Araha.3331s0004, Araha.3806s0001, Araha.3147s0004, Araha.12291s0001,
Araha.13407s0001, Araha.0602s0012, Araha.57432s0001, Araha.27788s0001, Araha.1272s0011, Araha.9156s0004, Araha.38453s0001, Araha.24237s0005, Araha.4543s0002, Araha.1135s0005, Araha.14781s0001, Araha.2292s0011, Araha.1786s0003, Araha.11084s0004, Araha.24414s0001, Araha.5988s0002, Araha.9836s0010, Araha.17790s0001, Araha.8220s0001, Araha.16937s0004, Araha.13282s0001, Araha.6353s0008, Araha.6675s0001, Araha.8060s0003, Araha.26185s0004,
Araha.8772s0003, Araha.0602s0008, Araha.3676s0001, Araha.32630s0001, Araha.9126s0009, Araha.6699s0002, Araha.26778s0004, Araha.2763s0001, Araha.7767s0021, Araha.12428s0007, Araha.16923s0002, Araha.6629s0003, Araha.3365s0007, Araha.61611s0001, Araha.38159s0002, Araha.3979s0001, Araha.61864s0001, Araha.12782s0001, Araha.8092s0015, Araha.34593s0003, Araha.10191s0007, Araha.3063s0001, Araha.20921s0001, Araha.1138s0023, Araha.28166s0001,
Araha.7809s0001, Araha.8674s0015, Araha.8967s0007, Araha.10283s0004, Araha.3403s0005, Araha.28272s0006, Araha.17510s0006, Araha.1947s0009, Araha.15627s0023, Araha.14757s0005, Araha.1786s0002, Araha.5421s0011, Araha.63232s0001, Araha.19449s0012, Araha.33520s0003, Araha.9810s0007, Araha.9061s0002, Araha.27996s0003, Araha.0102s0002, Araha.19845s0002, Araha.3034s0005, Araha.12168s0003, Araha.4531s0018, Araha.3597s0004, Araha.1388s0006,
Araha.17073s0002, Araha.27096s0003, Araha.0398s0003, Araha.12821s0001, Araha.6538s0004, Araha.3365s0015, Araha.30736s0001, Araha.49082s0001, Araha.59224s0001, Araha.36627s0001, Araha.29156s0001, Araha.4945s0002, Araha.6396s0012, Araha.21834s0002, Araha.36737s0001, Araha.48230s0001, Araha.34620s0001, Araha.2214s0008, Araha.14813s0010, Araha.12798s0012, Araha.1744s0016, Araha.8819s0008, Araha.3396s0002, Araha.0391s0009, Araha.53434s0001,
Araha.12397s0018, Araha.45504s0002, Araha.9877s0003, Araha.25436s0003, Araha.59103s0003, Araha.32519s0002, Araha.3842s0006, Araha.8092s0005, Araha.7389s0014, Araha.0602s0031, Araha.11948s0001, Araha.3179s0006, Araha.7500s0002, Araha.64658s0002, Araha.15990s0006, Araha.2867s0006, Araha.13019s0002, Araha.4531s0011, Araha.6152s0001, Araha.16261s0002, Araha.18704s0001, Araha.3455s0007, Araha.6824s0005, Araha.10168s0004, Araha.18890s0005,
Araha.34097s0001, Araha.16400s0006, Araha.23593s0002, Araha.3761s0004, Araha.28220s0001, Araha.1020s0001, Araha.1865s0005, Araha.47239s0001, Araha.13525s0012, Araha.9818s0006, Araha.35247s0001, Araha.6213s0002, Araha.15996s0002, Araha.2103s0004, Araha.2470s0001, Araha.8671s0009, Araha.40385s0002, Araha.5513s0001, Araha.20436s0002, Araha.30365s0004, Araha.14473s0003, Araha.20846s0009, Araha.0838s0008, Araha.11952s0002, Araha.2506s0016,
Araha.5002s0004, Araha.1146s0009, Araha.17232s0001, Araha.1578s0005, Araha.22585s0001, Araha.4309s0012, Araha.3224s0002, Araha.9891s0006, Araha.37005s0001, Araha.23810s0007, Araha.5372s0003, Araha.24867s0010, Araha.6007s0002, Araha.2361s0002, Araha.12096s0004, Araha.66801s0002, Araha.3515s0005, Araha.5006s0020, Araha.35465s0006, Araha.16112s0002, Araha.13525s0009, Araha.2292s0004, Araha.12604s0001, Araha.15719s0006, Araha.10304s0005,
Araha.4834s0005, Araha.35441s0001, Araha.1159s0011, Araha.22466s0001, Araha.11050s0002, Araha.38372s0008, Araha.30133s0002, Araha.4629s0001, Araha.0529s0006, Araha.10017s0004, Araha.5052s0020, Araha.14933s0005, Araha.6236s0003, Araha.30425s0001, Araha.9513s0001, Araha.2214s0005, Araha.33985s0006, Araha.8703s0004, Araha.48809s0001, Araha.5856s0003, Araha.0769s0005, Araha.3105s0030, Araha.42121s0001, Araha.35400s0007, Araha.0393s0003,
Araha.3147s0006, Araha.11901s0002, Araha.6605s0007, Araha.23368s0006, Araha.6174s0029, Araha.3179s0004, Araha.9128s0006, Araha.24211s0001, Araha.6152s0003, Araha.24281s0001, Araha.11753s0004, Araha.1101s0002, Araha.23363s0001, Araha.33550s0003, Araha.2991s0010, Araha.9065s0002, Araha.27020s0001, Araha.6226s0001, Araha.2908s0010, Araha.28403s0001, Araha.6094s0002, Araha.12033s0006, Araha.56039s0001, Araha.1602s0006, Araha.4507s0003,
Araha.10736s0003, Araha.20203s0001, Araha.5551s0001, Araha.2504s0005, Araha.10371s0001, Araha.2368s0003, Araha.26847s0001, Araha.10499s0010, Araha.7381s0005, Araha.2133s0017, Araha.1614s0004, Araha.3642s0005, Araha.35607s0004, Araha.26208s0001, Araha.44914s0001, Araha.3837s0014, Araha.0354s0001, Araha.6499s0003, Araha.1589s0005, Araha.20468s0008, Araha.1657s0017, Araha.1729s0003, Araha.4737s0005, Araha.1089s0019, Araha.3093s0027,
Araha.5134s0001, Araha.13126s0005, Araha.3398s0004, Araha.6262s0006, Araha.42891s0001, Araha.1852s0001, Araha.33985s0005, Araha.9394s0002, Araha.1329s0004, Araha.2214s0012, Araha.7020s0004, Araha.1435s0011, Araha.5499s0001, Araha.21986s0003, Araha.25145s0004, Araha.12619s0001, Araha.10415s0013, Araha.17241s0003, Araha.50124s0001, Araha.24002s0001, Araha.8600s0003, Araha.3931s0007, Araha.45245s0001, Araha.19890s0001, Araha.11551s0014,
Araha.4584s0003, Araha.12581s0006, Araha.28654s0001, Araha.9536s0009, Araha.28487s0003, Araha.10766s0011, Araha.3224s0007, Araha.4066s0005, Araha.5499s0005, Araha.17454s0003, Araha.18459s0002, Araha.23359s0001, Araha.3696s0015, Araha.17351s0001, Araha.51484s0001, Araha.5645s0001, Araha.2210s0019, Araha.5483s0001, Araha.3205s0008, Araha.7562s0019, Araha.36352s0002, Araha.4657s0004, Araha.24483s0002, Araha.5052s0029, Araha.16804s0006,
Araha.23368s0005, Araha.0398s0002, Araha.30325s0001, Araha.2933s0002, Araha.0832s0001, Araha.12092s0002, Araha.4249s0006, Araha.2773s0029, Araha.10219s0008, Araha.1612s0025, Araha.2866s0017, Araha.1573s0001, Araha.15684s0001, Araha.3931s0008, Araha.31537s0001, Araha.32690s0005, Araha.4647s0017, Araha.9474s0006, Araha.9617s0011, Araha.30300s0001, Araha.1610s0027, Araha.7463s0001, Araha.19602s0001, Araha.13184s0015, Araha.9776s0003,
Araha.43843s0001, Araha.0602s0011, Araha.1949s0009, Araha.14645s0001, Araha.44238s0003, Araha.67868s0001, Araha.9394s0006, Araha.4885s0002, Araha.12798s0008, Araha.16901s0003, Araha.1295s0017, Araha.14758s0006, Araha.0418s0004, Araha.11084s0002, Araha.2588s0002, Araha.9059s0001, Araha.25182s0005, Araha.0138s0012, Araha.1819s0008, Araha.20402s0001, Araha.7622s0001, Araha.14227s0013, Araha.16492s0002, Araha.23208s0009, Araha.7837s0011,
Araha.13532s0008, Araha.1132s0002, Araha.0488s0003, Araha.47469s0001, Araha.5020s0009, Araha.2490s0007, Araha.5333s0003, Araha.6410s0001, Araha.10294s0008, Araha.0773s0002, Araha.10586s0005, Araha.12108s0002, Araha.0400s0003, Araha.6616s0006, Araha.33249s0002, Araha.2360s0001, Araha.33192s0001, Araha.0656s0005, Araha.29902s0002, Araha.11630s0012, Araha.7736s0001, Araha.28039s0005, Araha.20807s0001, Araha.20296s0002, Araha.5154s0004,
Araha.5909s0002, Araha.23900s0002, Araha.4940s0008, Araha.44686s0001, Araha.15352s0003, Araha.14213s0001, Araha.2120s0001, Araha.0513s0002, Araha.30814s0003, Araha.31379s0001, Araha.6032s0007, Araha.8291s0002, Araha.17793s0001, Araha.11551s0016, Araha.34910s0002, Araha.8636s0005, Araha.15953s0001, Araha.2315s0002, Araha.18756s0015, Araha.12289s0001, Araha.5556s0001, Araha.0138s0021, Araha.14319s0010, Araha.20861s0001, Araha.21650s0001,
Araha.6196s0003, Araha.44086s0001, Araha.13979s0003, Araha.6396s0009, Araha.10896s0002, Araha.0838s0009, Araha.10294s0010, Araha.35397s0006, Araha.4488s0003, Araha.63487s0002, Araha.18890s0002, Araha.1807s0006, Araha.4339s0002, Araha.1304s0004, Araha.14721s0001, Araha.10914s0018, Araha.6174s0021, Araha.6366s0012, Araha.16110s0006, Araha.3182s0001, Araha.4949s0001, Araha.1138s0010, Araha.44817s0003, Araha.0173s0006, Araha.2133s0005,
Araha.44817s0004, Araha.5092s0012, Araha.44660s0003, Araha.25898s0001, Araha.7206s0013, Araha.29022s0001, Araha.1323s0002, Araha.1084s0030, Araha.12776s0014, Araha.36663s0002, Araha.22229s0004, Araha.4530s0003, Araha.8625s0001, Araha.29216s0001, Araha.19449s0005, Araha.4912s0002, Araha.13672s0009, Araha.0879s0010, Araha.3105s0039, Araha.7513s0015, Araha.9536s0003, Araha.6061s0005, Araha.29289s0003, Araha.2769s0011, Araha.19445s0001,
Araha.11348s0002, Araha.8092s0006, Araha.0971s0021, Araha.1483s0008, Araha.35607s0002, Araha.1159s0014, Araha.8409s0011, Araha.68809s0001, Araha.2287s0005, Araha.0838s0016, Araha.11745s0005, Araha.8092s0001, Araha.11900s0009, Araha.25971s0004, Araha.2099s0002, Araha.14813s0003, Araha.11129s0009, Araha.19845s0017, Araha.7562s0011, Araha.2190s0006, Araha.3403s0006, Araha.17452s0003, Araha.63572s0003, Araha.6251s0002, Araha.13387s0004,
Araha.8674s0012, Araha.0863s0012, Araha.9925s0012, Araha.5599s0005, Araha.6098s0004, Araha.18871s0001, Araha.0863s0009, Araha.15719s0012, Araha.19302s0001, Araha.2280s0005, Araha.7562s0012, Araha.7961s0005, Araha.14007s0011, Araha.7513s0005, Araha.0550s0019, Araha.3284s0011, Araha.18534s0001, Araha.2004s0003, Araha.7600s0002, Araha.9281s0003, Araha.32369s0002, Araha.10539s0007, Araha.5366s0007, Araha.19984s0007, Araha.7961s0001,
Araha.1249s0004, Araha.0391s0015, Araha.29097s0001, Araha.14723s0006, Araha.9599s0002, Araha.5154s0003, Araha.5497s0004, Araha.5864s0001, Araha.29924s0003, Araha.64547s0001, Araha.19157s0006, Araha.3403s0007, Araha.16488s0016, Araha.16433s0001, Araha.22650s0014, Araha.19888s0002, Araha.12977s0001, Araha.2190s0001, Araha.35580s0001, Araha.10656s0012, Araha.48675s0003, Araha.19415s0003, Araha.9570s0015, Araha.0105s0001, Araha.23938s0001,
Araha.24857s0001, Araha.15242s0002, Araha.3626s0004, Araha.22650s0013, Araha.19157s0015, Araha.21147s0001, Araha.6824s0004, Araha.6662s0004, Araha.28810s0002, Araha.12985s0012, Araha.4056s0003, Araha.37389s0006, Araha.42864s0002, Araha.21866s0004, Araha.7212s0005, Araha.0626s0011, Araha.16849s0003, Araha.46820s0001, Araha.35400s0004, Araha.6052s0016, Araha.4945s0001, Araha.19845s0016, Araha.0897s0005, Araha.12619s0010, Araha.38526s0002,
Araha.12445s0007, Araha.1744s0006, Araha.3669s0001, Araha.7999s0004, Araha.3802s0004, Araha.14261s0001, Araha.23810s0001, Araha.4504s0002, Araha.1920s0001, Araha.9059s0006, Araha.16804s0021, Araha.0765s0002, Araha.2161s0002
